Heparin biosynthesis in Acanthisitta chloris

Class: Glycan metabolism. Proteins placed by automatic annotation (unreviewed entries).

Member: heparosan-N-sulfate-glucuronate 5-epimerase (EC 5.1.3.17). Genes: N310_04799 (A0A091N553)
  [heparosan-N-sulfate](n) = [heparan-N-sulfate](n) [RHEA:20197]
Member: [heparan sulfate]-glucosamine N-sulfotransferase (EC 2.8.2.8). Genes: N310_13175 (A0A091MH45)
  alpha-D-glucosaminyl-[heparan sulfate](n) + 3'-phosphoadenylyl sulfate = N-sulfo-alpha-D-glucosaminyl-[heparan sulfate](n) + adenosine 3',5'-bisphosphate + 2 H(+) [RHEA:21980]
Other members. Genes: N310_06301 (A0A091MJI5), N310_05033 (A0A091MXF7), N310_04720 (A0A091N8E5)
